L-phenylalanine degradation in Oryzias latipes

Class: Amino-acid degradation. Proteins placed by automatic annotation (unreviewed entries).

Sub-pathway: acetoacetate and fumarate from L-phenylalanine
Step 1 of 6: phenylalanine 4-monooxygenase (EC 1.14.16.1). Genes: pah (H2MPJ3)
  (6R)-L-erythro-5,6,7,8-tetrahydrobiopterin + L-phenylalanine + O2 = (4aS,6R)-4a-hydroxy-L-erythro-5,6,7,8-tetrahydrobiopterin + L-tyrosine [RHEA:20273]
Step 2 of 6: tyrosine transaminase (EC 2.6.1.5); aromatic-amino-acid transaminase (EC 2.6.1.57). Genes: tat (H2MKL7)
  L-tyrosine + 2-oxoglutarate = 3-(4-hydroxyphenyl)pyruvate + L-glutamate [RHEA:15093]
Step 4 of 6: homogentisate 1,2-dioxygenase (EC 1.13.11.5). Genes: hgd (A0A3B3IKT3)
  homogentisate + O2 = 4-maleylacetoacetate + H(+) [RHEA:15449]
Step 5 of 6: maleylacetoacetate isomerase (EC 5.2.1.2); glutathione transferase (EC 2.5.1.18). Genes: gstz1 (H2MNW6)
  4-maleylacetoacetate = 4-fumarylacetoacetate [RHEA:14817]
  RX + glutathione = an S-substituted glutathione + a halide anion + H(+) [RHEA:16437]

Not placed at a step:
Other members. Genes: hgd (H2LTB2)
